EMBL GEMs Clostridium paradoxum JW YL 7 DSM 7308: Aromatic Compound degradation
Organism: Clostridium paradoxum JW YL 7 DSM 7308
4 reactions.
The model file names no subsystems; reactions are grouped by the subsystem or pathway that their identifiers have in BiGG, VMH, KEGG or MetaCyc, so a group may be only a fragment of its pathway.

- CoA + 4 H+ + O-Succinylbenzoyl-CoA ⇌ Succinyl-CoA + Benzoyl-CoA in the cytosol. Benzoylsuccinyl-CoA thiolase, no gene assigned.
- NAD+ + Benzyl alcohol ⇌ H+ + NADH + Benzaldehyde in the cytosol. Benzyl alcohol dehydrogenase (EC 1.1.1.90), no gene assigned.
- H2O + NAD+ + Benzaldehyde → 2 H+ + NADH + Benzoate in the cytosol. Benzaldehyde dehydrogenase (EC 1.2.1.29), no gene assigned.
- ATP + CoA + 4 H+ + Benzoate → AMP + Diphosphate + Benzoyl-CoA in the cytosol. Benzoate CoA ligase (EC 6.2.1.25), no gene assigned.